Organism: Gillisella taibaishanensis. Proteins placed by automatic annotation (unreviewed entries).

Sub-pathway: sn-glycerol 3-phosphate from glycerol
Step 1 of 1: glycerol kinase (EC 2.7.1.30). Genes: glpK (BJF91_20205, A0A1Q9A457)
  glycerol + ATP = sn-glycerol 3-phosphate + ADP + H(+) [RHEA:21644]

Pathway: glycerol degradation via glycerol kinase pathway (polyol metabolism) in Gillisella taibaishanensis.
